ABC transporters - Schistosoma mansoni
KEGG pathway smm02010
Organism: Schistosoma mansoni (Eukaryotes > Animals > other Protostomes > Flatworms)
Derived from the reference map by orthology, which does not show that the pathway is active here.
Class: Environmental Information Processing > Membrane transport

The ATP-binding cassette (ABC) transporters form one of the largest known protein families, and are widespread in bacteria, archaea, and eukaryotes. They couple ATP hydrolysis to active transport of a wide variety of substrates such as ions, sugars, lipids, sterols, peptides, proteins, and drugs. The structure of a prokaryotic ABC transporter usually consists of three components; typically two integral membrane proteins each having six transmembrane segments, two peripheral proteins that bind and hydrolyze ATP, and a periplasmic (or lipoprotein) substrate-binding protein. Many of the genes for the three components form operons as in fact observed in many bacterial and archaeal genomes. On the other hand, in a typical eukaryotic ABC transporter, the membrane spanning protein and the ATP-binding protein are fused, forming a multi-domain protein with the membrane-spanning domain (MSD) and the nucleotide-binding domain (NBD).

Genes:
Smp_056290: hypothetical protein [K05641]
Smp_165800: putative atp-binding cassette transporter [K05643]
Smp_063000: smdr1 [K05655]
Smp_170820: multidrug resistance protein 1, 2, 3 (p glycoprotein 1, 2, 3), putative [K05658; EC 7.6.2.2]
Smp_089200: putative multidrug resistance protein 1, 2, 3 (p glycoprotein 1, 2, 3) [K05658; EC 7.6.2.2]
Smp_137080: putative multidrug resistance protein 1, 2, 3 (p glycoprotein 1, 2, 3) [K05658; EC 7.6.2.2]
Smp_055780: smdr2 [K05658; EC 7.6.2.2]
Smp_087930: putative atp-binding cassette, sub-family B, member 7,mitochondrial precursor (abc7) [K05662]
Smp_171740: putative multidrug resistance protein 1 (ATP-binding cassette C1) [K05665; EC 7.6.2.3]
Smp_129820: putative multidrug resistance protein 1 (ATP-binding cassette C1) [K05665; EC 7.6.2.3]
Smp_167610: multidrug resistance-associated protein 4 (mrp/cmoat-related abc transporter [K05673]
Smp_147250.1: putative multidrug resistance associated protein [K05674]
Smp_181150: putative abc transporter [K05679]
Smp_137890: putative atp-binding cassette, sub-family g2 (white protein) (abcg2) [K05681]
Smp_126450: putative atp-binding cassette, sub-family g2 (white protein) (abcg2) [K05681]
